MapMan bin: Cell division > plastid division > plastidic peptidoglycan system
Species: Arabidopsis thaliana
Database: MapMan bin assignment (MapMan store resource 532)
Identifier: 13.5.5
Parent bin: Cell division > plastid division
Child terms with annotated genes: Cell division > plastid division > plastidic peptidoglycan system > UDP-N-acetylmuramic acid pentapeptide formation (2); Cell division > plastid division > plastidic peptidoglycan system > GlcNAc:UDP-N-acetylmuramic acid pentapeptide-PP-undecaprenol formation (2)

Cell division > plastid division > plastidic peptidoglycan system > UDP-N-acetylmuramic acid pentapeptide formation (2):
AT3G08840, MURE

Cell division > plastid division > plastidic peptidoglycan system > GlcNAc:UDP-N-acetylmuramic acid pentapeptide-PP-undecaprenol formation (2):
- AT1G73740 (UDP-Glycosyltransferase superfamily protein)
- TRANS11 (translocase 11)
